# Xylene degradation - Gimibacter soli
KEGG pathway gso00622
Organism: Gimibacter soli (Prokaryotes > Bacteria > Alphaproteobacteria > Gimibacter)
Genes are placed on KEGG's reference pathway by orthology. The organism may not use every step.
Class: Metabolism > Xenobiotics biodegradation and metabolism

[Reactions]
2-Hydroxy-2,4-pentadienoate => 4-Hydroxy-2-oxopentanoate. 2-Hydroxy-2,4-pentadienoate + H2O <=> 4-Hydroxy-2-oxopentanoate (R02601, EC 4.2.1.80). Catalysed by 2-keto-4-pentenoate hydratase: PH603_12405, PH603_14965.
4-Hydroxy-2-oxopentanoate => Pyruvate + Acetaldehyde. Acetaldehyde + Pyruvate <=> 4-Hydroxy-2-oxopentanoate (R00750, EC 4.1.3.39). Catalysed by 4-hydroxy 2-oxovalerate aldolase: dmpG (PH603_12395).
Acetaldehyde <=> Acetyl-CoA. Acetaldehyde + CoA + NAD+ <=> Acetyl-CoA + NADH + H+ (R00228, EC 1.2.1.10). Catalysed by acetaldehyde dehydrogenase: PH603_12400.
2-Hydroxy-5-methyl-cis,cis-muconic semialdehyde => 2-Hydroxy-5-methyl-cis,cis-muconate. 2-Hydroxy-5-methyl-cis,cis-muconic semialdehyde + NAD+ + H2O <=> 2-Hydroxy-5-methyl-cis,cis-muconate + NADH + H+ (R05353, EC 1.2.1.85). Catalysed by aminomuconate-semialdehyde/2-hydroxymuconate-6-semialdehyde dehydrogenase: PH603_02970, PH603_12410.
2-Hydroxy-5-methyl-cis,cis-muconate <=> 2-Oxo-5-methyl-cis-muconate (R05389, EC 5.3.2.6). Catalysed by 4-oxalocrotonate tautomerase: PH603_05425.
2-Oxo-5-methyl-cis-muconate => 2-Hydroxy-cis-hex-2,4-dienoate. 2-Oxo-5-methyl-cis-muconate <=> 2-Hydroxy-cis-hex-2,4-dienoate + CO2 (R05374, EC 4.1.1.77). Catalysed by 2-oxo-3-hexenedioate decarboxylase: PH603_12390.
